DUMP biosynthesis in Qipengyuania aquimaris

Class: Pyrimidine metabolism. Proteins placed by automatic annotation (unreviewed entries).

Sub-pathway: dUMP from dCTP (dUTP route)
Step 1 of 2: dCTP deaminase (EC 3.5.4.13). Genes: dcd (GRI34_09720, A0A6I4TNK3)
  dCTP + H2O + H(+) = dUTP + NH4(+) [RHEA:22680]
Step 2 of 2: dUTP diphosphatase (EC 3.6.1.23). Genes: dut (GRI34_09305, A0A6I4TMW4)
  dUTP + H2O = dUMP + diphosphate + H(+) [RHEA:10248]
